# Lipid metabolism > fatty acid biosynthesis > plastidial fatty acid synthase (ptFAS) system > termination of fatty acid chains > palmitoyl-ACP thioesterase (FATB)

Organism: Zostera marina
Source: MapMan bin assignment (PLAZA 5.0)

Genes assigned to this bin (2):
- Zosma01g05960
- Zosma04g07100

Identifier: 5.1.4.7.2
Parent bin: Lipid metabolism > fatty acid biosynthesis > plastidial fatty acid synthase (ptFAS) system > termination of fatty acid chains
